FAD biosynthesis in Flavobacterium fontis

Class: Cofactor biosynthesis. Proteins placed by automatic annotation (unreviewed entries).

Sub-pathway: FAD from FMN
Step 1 of 1: FAD synthase (EC 2.7.7.2); riboflavin kinase (EC 2.7.1.26). Genes: SAMN05444377_101294 (A0A1M4WHC7)
  FMN + ATP + H(+) = FAD + diphosphate [RHEA:17237]
  riboflavin + ATP = FMN + ADP + H(+) [RHEA:14357]
